One subsystem of EMBL GEMs Thalassospira profundimaris WP0211, a genome-scale metabolic model of Thalassospira profundimaris WP0211: 92 reactions and 84 genes.
The model file names no subsystems; reactions are grouped by the subsystem or pathway that their identifiers have in BiGG, VMH, KEGG or MetaCyc, so a group may be only a fragment of its pathway.

1. 2-dehydro-D-gluconate reductase (NADH)
   H+ + NADH + 2-Dehydro-D-gluconate -> D-Gluconate + NAD+  (cytosol)
   Genes: WP_008889066.1 or WP_008890071.1

2. 5-dehydro-D-gluconate reductase, EC 1.1.1.69
   5-Dehydro-D-gluconate + H+ + NADPH <-> D-Gluconate + NADP+  (cytosol)
   Genes: WP_008891943.1

3. Gluconokinase, EC 2.7.1.12
   ATP + D-Gluconate -> 6-Phospho-D-gluconate + ADP + H+  (cytosol)
   Genes: WP_008891580.1

4. 2-dehydro-D-gluconate reductase (NADPH), EC 1.1.1.215
   H+ + NADPH + 2-Dehydro-D-gluconate -> D-Gluconate + NADP+  (cytosol)
   Genes: WP_008889066.1 or WP_008890071.1

5. 3-hydroxycinnamate hydroxylase, EC 1.14.13.127
   3-hydroxycinnamic acid + H+ + NADH + O2 -> 2,3-dihydroxicinnamic acid + H2O + NAD+  (cytosol)

6. 2,3-dihydroxycinnamate 1,2-dioxygenase, EC 1.13.11.16
   2,3-dihydroxicinnamic acid + O2 -> H+ + 2-hydroxy-6-ketononatrienedioate  (cytosol)

7. 2-hydroxy-6-ketononotrienedioate hydrolase, EC 3.7.1.14
   H2O + 2-hydroxy-6-ketononatrienedioate -> Fumarate + H+ + 2-Oxopent-4-enoate  (cytosol)
   Genes: WP_008888467.1

8. 2-oxopent-4-enoate hydratase, EC 4.2.1.80
   H2O + 2-Oxopent-4-enoate -> 4-Hydroxy-2-oxopentanoate  (cytosol)
   Genes: WP_008890162.1

9. Arabinose-5-phosphate isomerase, EC 5.3.1.13
   D-Ribulose 5-phosphate <-> D-Arabinose 5-phosphate  (cytosol)
   Genes: WP_081579248.1

10. N-acetylmuramate 6-phosphate hydrolase, EC 4.2.1.126
   N-acetylmuramate 6-phosphate + H2O -> N-Acetyl-D-glucosamine 6-phosphate + D-Lactate  (cytosol)

11. N-acetylglucosamine-6-phosphate deacetylase, EC 3.5.1.25
   N-Acetyl-D-glucosamine 6-phosphate + H2O -> Acetate + D-Glucosamine 6-phosphate  (cytosol)
   Genes: WP_008891009.1

12. Alcohol dehydrogenase (methanol), EC 1.1.1.244
   Methanol + NAD+ <-> Formaldehyde + H+ + NADH  (cytosol)
   Genes: WP_008889924.1

13. Alcohol dehydrogenase (glycerol), EC 1.1.1.72
   D-Glyceraldehyde + H+ + NADH <-> Glycerol + NAD+  (cytosol)
   Genes: WP_008888408.1 or WP_008889924.1

14. Glycerol dehydrogenase, EC 1.1.1.6
   Glycerol + NAD+ -> Dihydroxyacetone + H+ + NADH  (cytosol)

15. Glycerol kinase, EC 2.7.1.30
   ATP + Glycerol -> ADP + Glycerol 3-phosphate + H+  (cytosol)
   Genes: WP_008890098.1

16. Glycerol-3-phosphate dehydrogenase (NADP), EC 1.1.1.94
   Glycerol 3-phosphate + NADP+ <-> Dihydroxyacetone phosphate + H+ + NADPH  (cytosol)
   Genes: WP_008888585.1

17. Tagatose-bisphosphate aldolase, EC 4.1.2.40
   D-Tagatose 1,6-biphosphate <-> Dihydroxyacetone phosphate + Glyceraldehyde 3-phosphate  (cytosol)

18. 2-dehydro-3-deoxy-6-phosphogalactonate aldolase, EC 4.1.2.55
   2-Dehydro-3-deoxy-D-galactonate 6-phosphate <-> Glyceraldehyde 3-phosphate + Pyruvate  (cytosol)
   Genes: WP_008890443.1

19. Methylisocitrate lyase, EC 4.1.3.30
   Methylisocitrate <-> Pyruvate + Succinate  (cytosol)
   Genes: WP_008892102.1

20. 3-oxoacid CoA-transferase (Succinyl-CoA: 3-methylbutanoate)
   Succinyl-CoA + 3-Methylbutanoic acid <-> Succinate + Isovaleryl-CoA  (cytosol)

21. 4-methyl-2-oxopentaoate dehydrogenase (ferredoxin)
   4-Methyl-2-oxopentanoate + CoA + Ferredoxin (oxidized form 4:2) <-> CO2 + H+ + Isovaleryl-CoA + Ferredoxin (reduced form 4:2)  (cytosol)

22. Pyruvate synthase
   2-Oxobutanoate + CoA + Ferredoxin (oxidized form 4:2) <-> CO2 + H+ + Propanoyl-CoA + Ferredoxin (reduced form 4:2)  (cytosol)

23. 3-methyl-2-oxopentanoate dehydrogenase (ferredoxin)
   (S)-3-Methyl-2-oxopentanoate + CoA + Ferredoxin (oxidized form 4:2) <-> CO2 + H+ + 2-Methylbutanoyl-CoA + Ferredoxin (reduced form 4:2)  (cytosol)

24. 2-methylcitrate synthase, EC 2.3.3.5
   H2O + Oxaloacetate + Propanoyl-CoA -> 2-Methylcitrate + CoA + H+  (cytosol)

25. 2-methylcitrate dehydratase, EC 4.2.1.79
   2-Methylcitrate -> Cis-2-Methylaconitate + H2O  (cytosol)

26. 2-methylisocitrate dehydratase, EC 4.2.1.99
   Cis-2-Methylaconitate + H2O <-> Methylisocitrate  (cytosol)
   Genes: WP_008889233.1

27. Phosphate acetyltransferase, EC 2.3.1.8
   Phosphate + Propanoyl-CoA -> CoA + Propanoyl phosphate  (cytosol)

28. Propionate kinase, EC 2.7.2.15
   ADP + Propanoyl phosphate <-> ATP + Propionate (n-C3:0)  (cytosol)
   Genes: WP_008892275.1

29. Acetate-CoA ligase (ADP-forming), EC 6.2.1.13
   ATP + CoA + Propionate (n-C3:0) -> ADP + Phosphate + Propanoyl-CoA  (cytosol)
   Genes: WP_008889038.1

30. Alcohol dehydrogenase (butanol), EC 1.1.1, 1.1.1.-
   NAD+ + Butanol <-> Butanal + H+ + NADH  (cytosol)
   Genes: WP_008889924.1

31. Aldehyde dehydrogenase (butanal, NAD)
   Butanal + H2O + NAD+ -> Butyrate (n-C4:0) + 2 H+ + NADH  (cytosol)
   Genes: WP_008889216.1

32. Aldehyde dehydrogenase (phenylacetaldehyde, NAD), EC 1.2.1.5
   H2O + NAD+ + Phenylacetaldehyde <-> 2 H+ + NADH + Phenylacetic acid  (cytosol)
   Genes: WP_008889216.1 or WP_008891131.1

33. Phenylacetate-CoA ligase, EC 6.2.1.30
   ATP + CoA + Phenylacetic acid -> AMP + Phenylacetyl-CoA + Diphosphate  (cytosol)
   Genes: WP_008889241.1

34. Ring 1,2-phenylacetyl-CoA epoxidase (NADPH)
   H+ + NADPH + O2 + Phenylacetyl-CoA -> H2O + NADP+ + Ring 1,2-epoxyphenylacetyl-CoA  (cytosol)

35. Ring 1,2-epoxyphenylacetyl-CoA isomerase (oxepin-CoA forming)
   Ring 1,2-epoxyphenylacetyl-CoA <-> 2-oxepin-2(3H)-ylideneacetyl-CoA  (cytosol)
   Genes: WP_008888628.1

36. Oxepin-CoA hydrolase/ 3-oxo-5,6-dehydrosuberyl-CoA semialdehyde dehydrogenase (NADP+)
   2-oxepin-2(3H)-ylideneacetyl-CoA + 2 H2O + NADP+ -> 3-oxo-5,6-dehydrosuberyl-CoA + 2 H+ + NADPH  (cytosol)
   Genes: WP_008889301.1

37. 3-oxo-5,6-dehydrosuberyl-CoA thiolase, EC 2.3.1.223
   3-oxo-5,6-dehydrosuberyl-CoA + CoA -> 2,3-dehydroadipyl-CoA + Acetyl-CoA  (cytosol)
   Genes: WP_008888628.1 and WP_008891892.1

38. 2,3-dehydroadipyl-CoA hydratase, EC 4.2.1.17
   2,3-dehydroadipyl-CoA + H2O <-> (3S)-3-Hydroxyadipyl-CoA  (cytosol)
   Genes: WP_008890952.1

39. 3-hydroxyadipyl-CoA dehydrogenase (NAD+), EC 1.1.1.35
   (3S)-3-Hydroxyadipyl-CoA + NAD+ <-> H+ + NADH + 3-Oxoadipyl-CoA  (cytosol)

40. Aldehyde dehydrogenase (propanal, NADP)
   H2O + NADP+ + Propanal -> 2 H+ + NADPH + Propionate (n-C3:0)  (cytosol)
   Genes: WP_008890468.1

41. L-fucose isomerase, EC 5.3.1.3
   D Arabinose <-> D-Ribulose  (cytosol)
   Genes: WP_008888731.1

42. L-arabinose isomerase, EC 5.3.1.4
   L-Arabinose <-> L-Ribulose  (cytosol)

43. L-ribulokinase (L-ribulose), EC 2.7.1.16
   ATP + L-Ribulose -> ADP + H+ + L-Ribulose 5-phosphate  (cytosol)

44. L-ribulose-phosphate 4-epimerase, EC 5.1.3.4
   L-Ribulose 5-phosphate <-> D-Xylulose 5-phosphate  (cytosol)
   Genes: WP_008888979.1

45. 3,5-cyclic-nucleotide phosphodiesterase
   H2O + Cyclic diguanosine monophosphate -> H+ + 5-Phosphoguanylyl(3->5)guanosine  (cytosol)
   Genes: WP_008888380.1 or WP_008889181.1 or WP_008889574.1 or WP_008890259.1 or WP_008890843.1 or WP_008891721.1

46. 2-dehydro-3-deoxygluconokinase, EC 2.7.1.45
   2-Dehydro-3-deoxy-D-gluconate + ATP -> 2-Dehydro-3-deoxy-D-gluconate 6-phosphate + ADP + H+  (cytosol)
   Genes: WP_008892156.1

47. D(-)-tartrate dehydratase, EC 4.2.1.81
   D-tartrate -> H2O + Oxaloacetate  (cytosol)
   Genes: WP_008890296.1 or WP_008892066.1

48. Formyl-CoA Transferase, EC 2.8.3.16
   Formyl-CoA + Oxalate <-> Formate + Oxalyl-CoA  (cytosol)
   Genes: WP_008889275.1

49. Glycerol-2-phosphate phosphatase, EC 3.1.3.19
   Glycerol 2-phosphate + H2O -> Glycerol + Phosphate  (cytosol)
   Genes: WP_008891080.1 or WP_040824243.1

50. Galactonate dehydratase, EC 4.2.1.6
   D-Galactonate -> 2-Dehydro-3-deoxy-D-galactonate + H2O  (cytosol)
   Genes: WP_008890443.1

51. 2-dehydro-3-deoxygalactonokinase, EC 2.7.1.58
   2-Dehydro-3-deoxy-D-galactonate + ATP -> 2-Dehydro-3-deoxy-D-galactonate 6-phosphate + ADP + H+  (cytosol)
   Genes: WP_008890442.1

52. Galactokinase, EC 2.7.1.6
   ATP + D-Galactose <-> ADP + Alpha-D-Galactose 1-phosphate + H+  (cytosol)

53. Aldose-1-epimerase, EC 5.1.3.3
   Beta D-Galactose -> D-Galactose  (periplasm)
   Genes: WP_081579323.1

54. Hydroxypyruvate isomerase, EC 5.3.1.22
   Hydroxypyruvate <-> 2-Hydroxy-3-oxopropanoate  (cytosol)
   Genes: WP_008891339.1

55. Tartronate semialdehyde reductase, EC 1.1.1.60
   2-Hydroxy-3-oxopropanoate + H+ + NADH <-> (R)-Glycerate + NAD+  (cytosol)
   Genes: WP_008889215.1 or WP_008890261.1

56. Hydroxypyruvate reductase (NADH), EC 1.1.1.81
   H+ + Hydroxypyruvate + NADH -> (R)-Glycerate + NAD+  (cytosol)
   Genes: WP_008888810.1 or WP_008889066.1 or WP_008890023.1 or WP_008890071.1 or WP_008890628.1

57. Hydroxypyruvate reductase (NADPH), EC 1.1.1.81
   H+ + Hydroxypyruvate + NADPH -> (R)-Glycerate + NADP+  (cytosol)
   Genes: WP_008888810.1 or WP_008889066.1 or WP_008890071.1

58. Ketoinositol reductase
   Myo-Inositol + NADP+ <-> H+ + NADPH + 2-Inosose  (cytosol)
   Genes: WP_008890693.1

59. Lactaldehyde dehydrogenase, EC 1.2.1.22
   H2O + L-Lactaldehyde + NAD+ -> 2 H+ + L-Lactate + NADH  (cytosol)
   Genes: WP_008889216.1 or WP_008890468.1

60. Lacaldehyde reductase (S-propane-1,2-diol forming), EC 1.1.1.77
   H+ + L-Lactaldehyde + NADH <-> (S)-Propane-1,2-diol + NAD+  (cytosol)
   Genes: WP_008889924.1

61. Malate decarboxylating oxidoreductase (decarboxylating), EC 1.1.1.83
   D-Malate + NAD+ -> CO2 + NADH + Pyruvate  (cytosol)
   Genes: WP_008889037.1

62. Methylmalonyl-CoA mutase
   Succinyl-CoA -> (S)-Methylmalonyl-CoA  (cytosol)
   Genes: WP_008889180.1

63. Methylmalonyl-CoA decarboxylase, EC 4.1.1.9
   H+ + (S)-Methylmalonyl-CoA -> CO2 + Propanoyl-CoA  (cytosol)

64. Methylmalonyl-CoA epimerase, EC 5.1.99.1
   (R)-Methylmalonyl-CoA <-> (S)-Methylmalonyl-CoA  (cytosol)
   Genes: WP_008891215.1

65. Methylmalonyl-CoA mutase, EC 5.4.99.2
   Succinyl-CoA -> (R)-Methylmalonyl-CoA  (cytosol)
   Genes: WP_008889180.1 or WP_008891747.1 or (WP_008888387.1 and WP_008888388.1)

66. Phosphofructokinase, EC 2.7.1.56
   ATP + D-Tagatose 6-phosphate -> ADP + H+ + D-Tagatose 1,6-biphosphate  (cytosol)
   Genes: WP_008891664.1

67. Phosphoglycolate phosphatase, EC 3.1.3.18
   2-Phosphoglycolate + H2O -> Glycolate + Phosphate  (cytosol)
   Genes: WP_008890510.1 or WP_008890795.1 or WP_008891083.1 or WP_008891161.1 or WP_008892208.1

68. Glycolate oxidase
   Glycolate + Ubiquinone-8 -> Glyoxylate + Ubiquinol-8  (cytosol)
   Genes: (WP_008888340.1 and WP_008888341.1) or (WP_008888339.1 and WP_008888340.1 and WP_008888341.1)

69. Glycolate oxidase
   Glycolate + Menaquinone 8 -> Glyoxylate + Menaquinol 8  (cytosol)
   Genes: (WP_008888340.1 and WP_008888341.1) or (WP_008888339.1 and WP_008888340.1 and WP_008888341.1)

70. Glycolate oxidase
   2-Demethylmenaquinone 8 + Glycolate -> 2-Demethylmenaquinol 8 + Glyoxylate  (cytosol)
   Genes: (WP_008888340.1 and WP_008888341.1) or (WP_008888339.1 and WP_008888340.1 and WP_008888341.1)

71. Phosphoglucomutase, EC 5.4.2.5
   D-Glucose 1-phosphate <-> D-Glucose 6-phosphate  (cytosol)
   Genes: WP_008890596.1 or WP_008890795.1 or WP_040823068.1

72. Phosphomannomutase, EC 5.4.2.8
   D-Mannose 1-phosphate <-> D-Mannose 6-phosphate  (cytosol)
   Genes: WP_008890596.1

73. Mannose 6-phosphate phosphatase
   H2O + D-Mannose 6-phosphate -> D-Mannose + Phosphate  (cytosol)
   Genes: WP_008890190.1

74. Hexokinase (D-mannose:ATP), EC 2.7.1.7
   ATP + D-Mannose -> ADP + H+ + D-Mannose 6-phosphate  (cytosol)

75. Phosphopentomutase, EC 5.4.2, 5.4.2.2, 5.4.2.7
   Alpha-D-Ribose 1-phosphate <-> Alpha-D-Ribose 5-phosphate  (cytosol)
   Genes: WP_008890596.1 or WP_008891026.1

76. Phosphopentomutase 2 (deoxyribose), EC 5.4.2.7
   2-Deoxy-D-ribose 1-phosphate <-> 2-Deoxy-D-ribose 5-phosphate  (cytosol)
   Genes: WP_008891026.1

77. Deoxyribose-phosphate aldolase, EC 4.1.2.4
   2-Deoxy-D-ribose 5-phosphate -> Acetaldehyde + Glyceraldehyde 3-phosphate  (cytosol)
   Genes: WP_008891027.1

78. Aldehyde dehydrogenase (acetaldehyde, NAD), EC 1.2.1.5
   Acetaldehyde + H2O + NAD+ -> Acetate + 2 H+ + NADH  (cytosol)
   Genes: WP_008888604.1 or WP_008889216.1 or WP_008890468.1 or WP_008891131.1 or WP_008892001.1

79. Aldehyde dehydrogenase (acetaldehyde, NADP), EC 1.2.1.5
   Acetaldehyde + H2O + NADP+ -> Acetate + 2 H+ + NADPH  (cytosol)
   Genes: WP_008890468.1

80. Ribokinase, EC 2.7.1.15
   ATP + D-Ribose -> ADP + H+ + Alpha-D-Ribose 5-phosphate  (cytosol)
   Genes: WP_008889162.1 or WP_008890751.1

81. Trehalose-phosphatase, EC 3.1.3.12
   H2O + Alpha,alpha'-Trehalose 6-phosphate -> Phosphate + Trehalose  (cytosol)
   Genes: WP_008892275.1

82. Maltose trehalose isomerase, EC 5.4.99.16
   Trehalose <-> Maltose  (cytosol)
   Genes: WP_008891931.1

83. Alpha,alpha-trehalase, EC 3.2.1.28
   H2O + Trehalose -> 2 D-Glucose  (cytosol)

84. Xylose isomerase, EC 5.3.1.5
   D-Glucose <-> D-Fructose  (cytosol)

85. Hexokinase (D-fructose:ATP), EC 2.7.1.4
   ATP + D-Fructose -> ADP + D-Fructose 6-phosphate + H+  (cytosol)
   Genes: WP_008891841.1

86. UDPglucose 4-epimerase, EC 5.1.3.2
   UDPglucose <-> UDPgalactose  (cytosol)
   Genes: WP_008888594.1 or WP_008888998.1 or WP_008889322.1 or WP_008889333.1 or WP_008890157.1 or WP_008890193.1

87. Xylose isomerase, EC 5.3.1.5
   D-Xylose <-> D-Xylulose  (cytosol)

88. Xylulokinase, EC 2.7.1.17
   ATP + D-Xylulose -> ADP + H+ + D-Xylulose 5-phosphate  (cytosol)
   Genes: WP_008889163.1

89. Gamma-glutamyl-gamma aminobutyric acid dehydrogenase, EC 1.2.1.-
   Gamma-glutamyl-gamma-butyraldehyde + H2O + NADP+ <-> Gamma-glutamyl-gamma aminobutyric acid + 2 H+ + NADPH  (cytosol)
   Genes: WP_008891131.1

90. Gamma-glutamyl-gamma-aminobutyric acid hydrolase, EC 3.5.1.94
   Gamma-glutamyl-gamma aminobutyric acid + H2O -> 4-Aminobutanoate + L-Glutamate  (cytosol)
   Genes: WP_008891510.1

91. Gamma glutamyl putrescine synthase, EC 6.3.1.11
   ATP + L-Glutamate + Putrescine -> ADP + Gamma-glutamyl-putrescine + H+ + Phosphate  (cytosol)
   Genes: WP_008891847.1

92. Gamma glutamyl putrescine oxidase
   Gamma-glutamyl-putrescine + H2O + O2 -> Gamma-glutamyl-gamma-butyraldehyde + Hydrogen peroxide + Ammonium  (cytosol)
   Genes: WP_008891852.1

Subsystem: Alternate Carbon Metabolism